Phosphatidylserine biosynthesis in Callipepla squamata

Class: Phospholipid metabolism. Proteins placed by automatic annotation (unreviewed entries).

Member: L-serine-phosphatidylethanolamine phosphatidyltransferase (EC 2.7.8.29). Genes: ASZ78_010076 (A0A226MWG6)
  a 1,2-diacyl-sn-glycero-3-phosphoethanolamine + L-serine = a 1,2-diacyl-sn-glycero-3-phospho-L-serine + ethanolamine [RHEA:27606]
  1-hexadecanoyl-2-(4Z,7Z,10Z,13Z,16Z,19Z-docosahexaenoyl)-sn-glycero-3-phosphoethanolamine + L-serine = 1-hexadecanoyl-2-(4Z,7Z,10Z,13Z,16Z,19Z-docosahexaenoyl)-sn-glycero-3-phosphoserine + ethanolamine [RHEA:41488]
  1-octadecanoyl-2-(4Z,7Z,10Z,13Z,16Z,19Z-docosahexaenoyl)-sn-glycero-3-phosphoethanolamine + L-serine = 1-octadecanoyl-2-(4Z,7Z,10Z,13Z,16Z,19Z-docosahexaenoyl)-sn-glycero-3-phosphoserine + ethanolamine [RHEA:41492]
  1-(1Z-octadecenyl)-2-(9Z-octadecenoyl)-sn-glycero-3-phosphoethanolamine + L-serine = 1-(1Z-octadecenyl)-2-(9Z-octadecenoyl)-sn-glycero-3-phospho-L-serine + ethanolamine [RHEA:41600]
  1-octadecanoyl-2-(5Z,8Z,11Z,14Z)-eicosatetraenoyl-sn-glycero-3-phosphoethanolamine + L-serine = 1-octadecanoyl-2-(5Z,8Z,11Z,14Z)-eicosatetraenoyl-sn-glycero-3-phosphoserine + ethanolamine [RHEA:41500]
  1-hexadecanoyl-2-(9Z-octadecenoyl)-sn-glycero-3-phosphoethanolamine + L-serine = 1-hexadecanoyl-2-(9Z-octadecenoyl)-sn-glycero-3-phospho-L-serine + ethanolamine [RHEA:41484]
  1-(1Z-octadecenyl)-2-(5Z,8Z,11Z,14Z- eicosatetraenoyl)-sn-glycero-3-phosphoethanolamine + L-serine = 1-(1Z-octadecenyl)-2-(5Z,8Z,11Z,14Z-eicosatetraenoyl)-sn-glycero-3-phospho-L-serine + ethanolamine [RHEA:41604]
  1-(1Z-octadecenyl)-2-(4Z,7Z,10Z,13Z,16Z,19Z-docosahexaenoyl)-sn-glycero-3-phosphoethanolamine + L-serine = 1-(1Z-octadecenyl)-2-(4Z,7Z,10Z,13Z,16Z,19Z-docosahexaenoyl)-sn-glycero-3-phospho-L-serine + ethanolamine [RHEA:41496]
  1-octadecanoyl-2-(9Z-octadecenoyl)-sn-glycero-3-phosphoethanolamine + L-serine = 1-octadecanoyl-2-(9Z-octadecenoyl)-sn-glycero-3-phospho-L-serine + ethanolamine [RHEA:40795]
Member: L-serine-phosphatidylethanolamine phosphatidyltransferase (EC 2.7.8.29). Genes: ASZ78_004905 (A0A226NNQ0)
  a 1,2-diacyl-sn-glycero-3-phosphoethanolamine + L-serine = a 1,2-diacyl-sn-glycero-3-phospho-L-serine + ethanolamine [RHEA:27606]
  a 1,2-diacyl-sn-glycero-3-phosphocholine + L-serine = a 1,2-diacyl-sn-glycero-3-phospho-L-serine + choline [RHEA:45088]
